Nucleotide salvage pathway in Lactobacillus farciminis KCTC 3681 DSM 20184
Subsystem of AGORA2 Lactobacillus farciminis KCTC 3681 DSM 20184, a genome-scale metabolic model of Lactobacillus farciminis KCTC 3681 DSM 20184, version 2.01. It holds 4 reactions and 4 genes.
Reactions are grouped by the subsystem they have in other AGORA2 strains.

reaction | equation | compartment | EC | gene rule | PMID
ADPT: Adenine Phosphoribosyltransferase | Adenine + 5-Phospho-alpha-D-ribose 1-diphosphate => AMP + Diphosphate | cytoplasm | 2.4.2.7, 2.4.2.8 | FC68_RS02455 | -
GUAPRT: Guanine Phosphoribosyltransferase | Guanine + 5-Phospho-alpha-D-ribose 1-diphosphate => GMP + Diphosphate | cytoplasm | 2.4.2.22, 2.4.2.7, 2.4.2.8 | FC68_RS01825 | -
HXPRT: Hypoxanthine Phosphoribosyltransferase (Hypoxanthine) | Hypoxanthine + 5-Phospho-alpha-D-ribose 1-diphosphate => IMP + Diphosphate | cytoplasm | 2.4.2.8 | FC68_RS01825 | -
UPPRT: uracil phosphoribosyltransferase | 5-Phospho-alpha-D-ribose 1-diphosphate + uracil => Diphosphate + UMP | cytoplasm | 2.4.2.9 | (FC68_RS00260 or FC68_RS03845) and FC68_RS00260 | -

Genes: FC68_RS02455, FC68_RS01825, FC68_RS00260, FC68_RS03845